L-proline degradation into L-glutamate in Elizabethkingia argenteiflava

Class: Amino-acid degradation. Proteins placed by automatic annotation (unreviewed entries).

Sub-pathway: L-glutamate from L-proline
Step 2 of 2: L-glutamate gamma-semialdehyde dehydrogenase (EC 1.2.1.88). Genes: pruA (GNY06_06905, A0A845PSA9)
  L-glutamate 5-semialdehyde + NAD(+) + H2O = L-glutamate + NADH + 2 H(+) [RHEA:30235]
